# Protein modification > glycosylation > N-linked glycosylation > dolichol-phosphate-linked oligosaccharide precursor assembly > alpha-1,3-mannosyltransferase (ALG3)

Organism: Trochodendron aralioides
Source: MapMan bin assignment (PLAZA 5.0)

Genes assigned to this bin (3):
- TAR365G0358
- TAR633G0725
- TAR633G2480

Identifier: 18.1.1.4.7
Parent bin: Protein modification > glycosylation > N-linked glycosylation > dolichol-phosphate-linked oligosaccharide precursor assembly
